MapMan bin: Vesicle trafficking > post-Golgi trafficking > vesicle tethering > RAB-GTPase membrane association > RAB-GTPase geranylgeranyltransferase (RGT) complex
Species: Oropetium thomaeum
Database: MapMan bin assignment (PLAZA 5.0)
Identifier: 22.3.4.4.1
Parent bin: Vesicle trafficking > post-Golgi trafficking > vesicle tethering > RAB-GTPase membrane association
Child terms with annotated genes: Vesicle trafficking > post-Golgi trafficking > vesicle tethering > RAB-GTPase membrane association > RAB-GTPase geranylgeranyltransferase (RGT) complex > subunit alpha (1); Vesicle trafficking > post-Golgi trafficking > vesicle tethering > RAB-GTPase membrane association > RAB-GTPase geranylgeranyltransferase (RGT) complex > subunit beta (1); Vesicle trafficking > post-Golgi trafficking > vesicle tethering > RAB-GTPase membrane association > RAB-GTPase geranylgeranyltransferase (RGT) complex > accessory subunit (1)

Vesicle trafficking > post-Golgi trafficking > vesicle tethering > RAB-GTPase membrane association > RAB-GTPase geranylgeranyltransferase (RGT) complex > subunit alpha (1):
Ot_Chr2_g15592

Vesicle trafficking > post-Golgi trafficking > vesicle tethering > RAB-GTPase membrane association > RAB-GTPase geranylgeranyltransferase (RGT) complex > subunit beta (1):
Ot_Chr9_g14811

Vesicle trafficking > post-Golgi trafficking > vesicle tethering > RAB-GTPase membrane association > RAB-GTPase geranylgeranyltransferase (RGT) complex > accessory subunit (1):
Ot_Chr3_gn34146
